Tetrahydrofolate interconversion in Peptostreptococcus anaerobius 653-L

Class: One-carbon metabolism. Proteins placed by automatic annotation (unreviewed entries).

Member: formate--tetrahydrofolate ligase (EC 6.3.4.3). Genes: fhs (HMPREF0631_0169, D3MQV2)
  (6S)-5,6,7,8-tetrahydrofolate + formate + ATP = (6R)-10-formyltetrahydrofolate + ADP + phosphate [RHEA:20221]
Member: methylenetetrahydrofolate dehydrogenase (NADP(+)) (EC 1.5.1.5); methenyltetrahydrofolate cyclohydrolase (EC 3.5.4.9). Genes: folD (HMPREF0631_0167, D3MQV0)
  (6R)-5,10-methylene-5,6,7,8-tetrahydrofolate + NADP(+) = (6R)-5,10-methenyltetrahydrofolate + NADPH [RHEA:22812]
  (6R)-5,10-methenyltetrahydrofolate + H2O = (6R)-10-formyltetrahydrofolate + H(+) [RHEA:23700]
